Organism: Medicago truncatula
Source: MapMan bin assignment (PLAZA 5.0)

Genes assigned to this bin (2):
- Medtr0002s0770
- Medtr8g061130

MapMan bin: Protein biosynthesis > organelle machinery > translation initiation > initiation factor (IF-1)
Identifier: 17.7.3.2
Parent bin: Protein biosynthesis > organelle machinery > translation initiation
